AMP biosynthesis via de novo pathway in Microbacterium rhizomatis

Class: Purine metabolism. Proteins placed by automatic annotation (unreviewed entries).

Sub-pathway: AMP from IMP
Step 1 of 2: adenylosuccinate synthase (EC 6.3.4.4). Genes: purA (F6B43_14305, A0A5J5J0F7)
  IMP + L-aspartate + GTP = N(6)-(1,2-dicarboxyethyl)-AMP + GDP + phosphate + 2 H(+) [RHEA:15753]
